Menaquinone biosynthesis in Candidatus Kurthia intestinigallinarum

Class: Quinol/quinone metabolism. Proteins placed by automatic annotation (unreviewed entries).

Sub-pathway: menaquinol from 1,4-dihydroxy-2-naphthoate
Step 1 of 2: 1,4-dihydroxy-2-naphthoate polyprenyltransferase (EC 2.5.1.74). Genes: menA (QI30_15325, A0A433RR46)
  an all-trans-polyprenyl diphosphate + 1,4-dihydroxy-2-naphthoate + H(+) = a 2-demethylmenaquinol + CO2 + diphosphate [RHEA:26478]
Step 2 of 2: demethylmenaquinone methyltransferase (EC 2.1.1.163). Genes: menG (QI30_09595, A0A433RSR0)
  a 2-demethylmenaquinol + S-adenosyl-L-methionine = a menaquinol + S-adenosyl-L-homocysteine + H(+) [RHEA:42640]

Not placed at a step:
Member: o-succinylbenzoate synthase (EC 4.2.1.113). Genes: menC (QI30_15080, A0A433RR84), menC (QI30_05935, A0A433RVZ7)
  (1R,6R)-6-hydroxy-2-succinyl-cyclohexa-2,4-diene-1-carboxylate = 2-succinylbenzoate + H2O [RHEA:10196]
Member: o-succinylbenzoate--CoA ligase (EC 6.2.1.26). Genes: menE (QI30_00645, A0A433RYM0)
  2-succinylbenzoate + ATP + CoA = 2-succinylbenzoyl-CoA + AMP + diphosphate [RHEA:17009]
Member: 2-succinyl-5-enolpyruvyl-6-hydroxy-3-cyclohexene-1-carboxylic-acid synthase (EC 2.2.1.9). Genes: menD (QI30_00660, A0A433RYV7)
  isochorismate + 2-oxoglutarate + H(+) = 5-enolpyruvoyl-6-hydroxy-2-succinyl-cyclohex-3-ene-1-carboxylate + CO2 [RHEA:25593]
Member: 2-succinyl-6-hydroxy-2,4-cyclohexadiene-1-carboxylate synthase (EC 4.2.99.20). Genes: menH (QI30_00655, A0A433RYQ3)
  5-enolpyruvoyl-6-hydroxy-2-succinyl-cyclohex-3-ene-1-carboxylate = (1R,6R)-6-hydroxy-2-succinyl-cyclohexa-2,4-diene-1-carboxylate + pyruvate [RHEA:25597]
Member: 1,4-dihydroxy-2-naphthoyl-CoA synthase (EC 4.1.3.36). Genes: menB (QI30_00650, A0A433RYT3)
  2-succinylbenzoyl-CoA + H(+) = 1,4-dihydroxy-2-naphthoyl-CoA + H2O [RHEA:26562]
